MapMan bin: Protein modification > phosphorylation > TKL protein kinase superfamily > LRR-XIII protein kinase families
Species: Oryza sativa Japonica Group
Database: MapMan bin assignment (MapMan store resource 541)
Identifier: 18.4.1.13
Parent bin: Protein modification > phosphorylation > TKL protein kinase superfamily
Child terms with annotated genes: Protein modification > phosphorylation > TKL protein kinase superfamily > LRR-XIII protein kinase families > protein kinase (LRR-XIIIa) (3); Protein modification > phosphorylation > TKL protein kinase superfamily > LRR-XIII protein kinase families > protein kinase (LRR-XIIIb) (2)

Protein modification > phosphorylation > TKL protein kinase superfamily > LRR-XIII protein kinase families > protein kinase (LRR-XIIIa) (3):
- LOC4326761 (receptor-like serine/threonine-protein kinase At1g78530)
- LOC4332359 (LRR receptor-like serine/threonine-protein kinase FEI 1)
- LOC4352904 (LRR receptor-like serine/threonine-protein kinase FEI 1)

Protein modification > phosphorylation > TKL protein kinase superfamily > LRR-XIII protein kinase families > protein kinase (LRR-XIIIb) (2):
LOC4340000 LOC4340427
